Glutathione metabolism in Leptospira fletcheri

Class: Sulfur metabolism. Proteins placed by automatic annotation (unreviewed entries).

Member: glutathione gamma-glutamate hydrolase (EC 3.4.19.13); gamma-glutamyltransferase (EC 2.3.2.2). Genes: ggt (EHO60_00485, A0A4R9GK79)
  glutathione + H2O = L-cysteinylglycine + L-glutamate [RHEA:28807]
  an N-terminal (5-L-glutamyl)-[peptide] + an alpha-amino acid = 5-L-glutamyl amino acid + an N-terminal L-alpha-aminoacyl-[peptide] [RHEA:23904]
  an S-substituted glutathione + H2O = an S-substituted L-cysteinylglycine + L-glutamate [RHEA:59468]
